Phytohormone action > brassinosteroid > perception and signal transduction > receptor complex
Zoysia japonica ssp. nagirizaki, MapMan bin assignment (PLAZA 5.0)

Identifier: 11.3.2.1
Parent bin: Phytohormone action > brassinosteroid > perception and signal transduction
Child terms with annotated genes: Phytohormone action > brassinosteroid > perception and signal transduction > receptor complex > receptor protein kinase (BRI/BRL) (3); Phytohormone action > brassinosteroid > perception and signal transduction > receptor complex > receptor kinase inhibitor (BKI) (1); Phytohormone action > brassinosteroid > perception and signal transduction > receptor complex > signalling protein kinase (BSK) (2)

Phytohormone action > brassinosteroid > perception and signal transduction > receptor complex > receptor protein kinase (BRI/BRL) (3):
- Zjn_sc00035.1.g00950.1.am.mk
- Zjn_sc00029.1.g04290.1.am.mk
- Zjn_sc00085.1.g00820.1.am.mk

Phytohormone action > brassinosteroid > perception and signal transduction > receptor complex > receptor kinase inhibitor (BKI) (1):
Zjn_sc00018.1.g03470.1.sm.mk

Phytohormone action > brassinosteroid > perception and signal transduction > receptor complex > signalling protein kinase (BSK) (2):
Zjn_sc00002.1.g15470.1.sm.mkhc, Zjn_sc00053.1.g01070.1.sm.mkhc
